Gap-filling DNA repair synthesis and ligation in TC-NER

Organism: Caenorhabditis elegans
Source: Reactome R-CEL-6782210

Inferred computationally, by protein orthology, from the curated human pathway; names of forms and residue numbers follow that pathway's proteins.

Parent pathway: Transcription-Coupled Nucleotide Excision Repair (TC-NER)

PMID: 20227374, 26131740, 22127868, 19279666

Steps in order:

Reaction 1: Repair DNA synthesis of ~27-30 bases long patch by POLD, POLE or POLK in TC-NER
Reaction: dNTP + TC-NER post-incision complex:incised DNA without lesion:trimmed nascent mRNA:PCNA:(PCNA:POLD,POLE),(MonoUb:K164-PCNA:POLK):RPA:RFC → TC-NER post-incision complex:SSB-dsDNA:trimmed nascent mRNA: (PCNA:POLD,POLE), (MonoUb:K164-PCNA:POLK):RPA:RFC + PPi
Location: nucleoplasm
Catalyst: TC-NER post-incision complex:incised DNA without lesion:trimmed nascent mRNA:PCNA:(PCNA:POLD,POLE),(MonoUb:K164-PCNA:POLK):RPA:RFC, DNA-directed DNA polymerase activity (active unit: POLD,POLE) (EC 2.7.7.7)
Where:
  dNTP = 2'-deoxyribonucleoside triphosphate
  TC-NER post-incision complex:incised DNA without lesion:trimmed nascent mRNA:PCNA:(PCNA:POLD,POLE),(MonoUb:K164-PCNA:POLK):RPA:RFC = complex of Ubiquitinated RNA Polymerase II holoenzyme complex (hyperphosphorylated), UVSSA:USP7, XAB2 complex, ERCC8:DDB1:CUL4:RBX1, TFIIH, ERCC6 (F53H4.6), (PCNA:POLD,POLE), (MonoUb:K164-PCNA:POLK):RPA:RFC, TCEA1 (T24H10.1), incised DNA without lesion:trimmed nascent mRNA
  Ubiquitinated RNA Polymerase II holoenzyme complex (hyperphosphorylated) = complex of rpb-11, rpb-7, POLR2L (rpb-10), POLR2B (rpb-2), rpb-12, rpb-5, rpb-8, rpb-6, phospho-Ub,p-S2,S5(CTD)-POLR2A (ama-1), rpb-3, Ubiquitin, rpb-4, POLR2I (rpb-9)
  phospho-Ub,p-S2,S5(CTD)-POLR2A (ama-1): with O-phospho-L-serine at 1843, O-phospho-L-serine at 1847, ubiquitinylated lysine, O-phospho-L-serine at 1850, O-phospho-L-serine at 1857, O-phospho-L-serine at 1861, O-phospho-L-serine at 1864, O-phospho-L-serine at 1868, O-phospho-L-serine at 1871, O-phospho-L-serine at 1875, O-phospho-L-serine at 1878, O-phospho-L-serine at 1882, O-phospho-L-serine at 1889, O-phospho-L-serine at 1892, O-phospho-L-serine at 1896, O-phospho-L-serine at 1899, O-phospho-L-serine at 1906, O-phospho-L-serine at 1910, O-phospho-L-serine at 1913, O-phospho-L-serine at 1917, O-phospho-L-serine at 1920, O-phospho-L-serine at 1924, O-phospho-L-serine at 1927, O-phospho-L-serine at 1931, O-phospho-L-serine at 1934
  Ubiquitin = any of UBB(1-76) (F52C6.3), UBB(77-152) (F52C6.3), UBB(153-228) (F52C6.3), Homologues of UBC(1-76), Homologues of UBC(77-152), Homologues of UBC(153-228), Homologues of UBC(229-304), Homologues of UBC(305-380), Homologues of UBC(381-456), Homologues of UBC(457-532), Homologues of UBC(533-608), Homologues of UBC(609-684)
  Homologues of UBC(1-76) = any of ubq-1, ubq-2
  Homologues of UBC(77-152) = any of ubq-1, ubq-2
  Homologues of UBC(153-228) = any of ubq-1, ubq-2
  Homologues of UBC(229-304) = any of ubq-1, ubq-2
  Homologues of UBC(305-380) = any of ubq-1, ubq-2
  Homologues of UBC(381-456) = any of ubq-1, ubq-2
  Homologues of UBC(457-532) = any of ubq-1, ubq-2
  Homologues of UBC(533-608) = any of ubq-1, ubq-2
  Homologues of UBC(609-684) = any of ubq-1, ubq-2
  UVSSA:USP7 = complex of math-33, UVSSA (uvs-1)
  XAB2 complex = complex of emb-4, cyn-1, prp-19, syf-1, isy-1, sel-13
  ERCC8:DDB1:CUL4:RBX1 = complex of cul-4, csa-1, RBX1 (rbx-1), ddb-1
  TFIIH = complex of xpb-1, gtf-2H2C, gtf-2H5, gtf-2h3, gtf-2h4, xpd-1, gtf-2h1, CAK
  CAK = complex of CDK7 (cdk-7), cyh-1, mnat-1
  (PCNA:POLD,POLE), (MonoUb:K164-PCNA:POLK):RPA:RFC = complex of RFC Heteropentamer, (PCNA:POLD,POLE),(MonoUb:K164-PCNA:POLK), RPA heterotrimer
  RFC Heteropentamer = complex of rfc-3, rfc-1, RFC4 (rfc-4), rfc-2, RFC5 (F44B9.8)
  (PCNA:POLD,POLE),(MonoUb:K164-PCNA:POLK) = any of PCNA:POLD,POLE, MonoUb:K164-PCNA homotrimer:POLK
  PCNA:POLD,POLE = complex of PCNA homotrimer, POLD,POLE
  PCNA homotrimer = complex of 3 pcn-1
  POLD,POLE = any of DNA Polymerase delta tetramer, DNA polymerase epsilon
  DNA Polymerase delta tetramer = complex of POLD1 (pold-1), POLD3 (R04F11.3), POLD2 (pold-2), Ghost homologue of POLD4
  DNA polymerase epsilon = complex of pole-2, pole-3, pole-1, pole-4
  MonoUb:K164-PCNA homotrimer:POLK = complex of MonoUb:K164-PCNA homotrimer, POLK (polk-1)
  MonoUb:K164-PCNA homotrimer = complex of 2 pcn-1, MonoUb:K164-PCNA
  MonoUb:K164-PCNA = complex of pcn-1 {ubiquitinylated lysine at 164}, Ubiquitin
  RPA heterotrimer = complex of Ghost homologue of RPA1, Ghost homologue of RPA3, rpa-2
  TC-NER post-incision complex:SSB-dsDNA:trimmed nascent mRNA: (PCNA:POLD,POLE), (MonoUb:K164-PCNA:POLK):RPA:RFC = complex of Ubiquitinated RNA Polymerase II holoenzyme complex (hyperphosphorylated), UVSSA:USP7, XAB2 complex, ERCC8:DDB1:CUL4:RBX1, SSB-dsDNA:trimmed nascent mRNA, TFIIH, ERCC6 (F53H4.6), (PCNA:POLD,POLE), (MonoUb:K164-PCNA:POLK):RPA:RFC, TCEA1 (T24H10.1)
PMID: 20227374, 19279666, 9875289, 21282463
Followed by: step 2

Reaction 2: Ligation of newly synthesized repair patch to incised DNA in TC-NER
Reaction: TC-NER post-incision complex:SSB-dsDNA:trimmed nascent mRNA: (PCNA:POLD,POLE), (MonoUb:K164-PCNA:POLK):RPA:RFC → TC-NER post-incision complex:dsDNA with transcription bubble + (PCNA:POLD,POLE), (MonoUb:K164-PCNA:POLK):RPA:RFC
Location: nucleoplasm
Catalyst: LIG1 (lig-1), DNA ligase activity (EC 6.5.1)
Where:
  TC-NER post-incision complex:dsDNA with transcription bubble = complex of Ubiquitinated RNA Polymerase II holoenzyme complex (hyperphosphorylated), UVSSA:USP7, XAB2 complex, ERCC8:DDB1:CUL4:RBX1, dsDNA with transcription bubble, TFIIH, ERCC6 (F53H4.6), TCEA1 (T24H10.1)
PMID: 26131740, 22127868

Genes (55): F44B9.8, F52C6.3, F53H4.6, R04F11.3, T24H10.1, ama-1, cdk-7, csa-1, cul-4, cyh-1, cyn-1, ddb-1, emb-4, gtf-2H1, gtf-2H2C, gtf-2H3, gtf-2H4, gtf-2H5, isy-1, lig-1, math-33, mnat-1, pcn-1, pold-1, pold-2, pole-1, pole-2, pole-3, pole-4, polk-1, prp-19, rbx-1, rfc-1, rfc-2, rfc-3, rfc-4, rpa-2, rpb-10, rpb-11, rpb-12, rpb-2, rpb-3, rpb-4, rpb-5, rpb-6, rpb-7, rpb-8, rpb-9, sel-13, syf-1, ubq-1, ubq-2, uvs-1, xpb-1, xpd-1